Organism: Mus musculus (translated from human by orthology)

Regulation collected from pathway and interaction resources:
1. Nr1i2 (Nuclear receptor subfamily 1 group I member 2) induces transcription of [this gene product] [HTRI, HTRIdb, DoRothEA confidence D; PMID 19129222]
2. Binding partners, no direction known: Atxn1 [HPRD, SPIKE; PMID 16713569]; Crx [HuRI, IntAct; PMID 25416956, 32296183]; Fhl2 [HINT, HuRI, IntAct; PMID 33961781, 32296183]; Fhl3 [HINT, HuRI, IntAct; PMID 33961781, 25416956, 32296183]; Gmcl1 [HuRI, IntAct; PMID 27107012, 32296183]; Hspb8 [HINT, HuRI, IntAct; PMID 33961781, 25416956, 32296183]; Pogz [HuRI, IntAct; PMID 27107012, 32296183]; Sephs1 [HINT, HuRI, IntAct; PMID 33961781, 25416956, 32296183]; Traf1 [HuRI, IntAct; PMID 25416956, 32296183]

Target: Qrich1
Identifier: A0A0A6YVQ2